L4f_c (haecon-GEM): Glycolysis / Gluconeogenesis
Organism: Haemonchus contortus
6 reactions and 11 genes.

1. ATP:3-phospho-D-glycerate 1-phosphotransferase, EC 2.7.2.3
   1,3-bisphospho-D-glycerate + ADP <-> 3-phospho-D-glycerate + ATP  (cytosol)
   Genes: V3C99_018840 or V3C99_018966 or V3C99_018967

2. D-glyceraldehyde-3-phosphate:NAD+ oxidoreductase (phosphorylating), EC 1.2.1.12
   1,3-bisphospho-D-glycerate + H+ + NADH <-> D-glyceraldehyde 3-phosphate + NAD+ + Pi  (cytosol)
   Genes: V3C99_010571

3. D-fructose-1,6-bisphosphate D-glyceraldehyde-3-phosphate-lyase (glycerone-phosphate-forming), EC 4.1.2.13
   DHAP + D-glyceraldehyde 3-phosphate <-> fructose-1,6-bisphosphate  (cytosol)
   Genes: V3C99_002102 or V3C99_002103

4. D-glyceraldehyde-3-phosphate aldose-ketose-isomerase, EC 5.3.1.1
   DHAP <-> D-glyceraldehyde 3-phosphate  (cytosol)
   Genes: V3C99_012447

5. MAR20069
   2-(alpha-hydroxyethyl)thiamine-diphosphate + lipoamide -> S-acetyldihydrolipoamide + thiamin-PP  (mitochondria)
   Genes: V3C99_008217 and V3C99_013633 and V3C99_015236

6. acetyl-CoA:enzyme N6-(dihydrolipoyl)lysine S-acetyltransferase, EC 2.3.1.12
   CoA + S-acetyldihydrolipoamide -> acetyl-CoA + dihydrolipoamide  (mitochondria)
   Genes: V3C99_009783 and V3C99_015236